Thiamine diphosphate biosynthesis in Corynebacterium marinum DSM 44953

Class: Cofactor biosynthesis. Proteins placed by automatic annotation (unreviewed entries).

Sub-pathway: thiamine phosphate from 4-amino-2-methyl-5-diphosphomethylpyrimidine and 4-methyl-5-(2-phosphoethyl)-thiazole
Step 1 of 1: thiamine phosphate synthase (EC 2.5.1.3); hydroxymethylpyrimidine kinase (EC 2.7.1.49); phosphooxymethylpyrimidine kinase (EC 2.7.4.7). Genes: B840_06120 (A0A0B6TFV5)
  2-[(2R,5Z)-2-carboxy-4-methylthiazol-5(2H)-ylidene]ethyl phosphate + 4-amino-2-methyl-5-(diphosphooxymethyl)pyrimidine + 2 H(+) = thiamine phosphate + CO2 + diphosphate [RHEA:47844]
  2-(2-carboxy-4-methylthiazol-5-yl)ethyl phosphate + 4-amino-2-methyl-5-(diphosphooxymethyl)pyrimidine + 2 H(+) = thiamine phosphate + CO2 + diphosphate [RHEA:47848]
  4-methyl-5-(2-phosphooxyethyl)-thiazole + 4-amino-2-methyl-5-(diphosphooxymethyl)pyrimidine + H(+) = thiamine phosphate + diphosphate [RHEA:22328]
  4-amino-5-hydroxymethyl-2-methylpyrimidine + ATP = 4-amino-2-methyl-5-(phosphooxymethyl)pyrimidine + ADP + H(+) [RHEA:23096]
  4-amino-2-methyl-5-(phosphooxymethyl)pyrimidine + ATP = 4-amino-2-methyl-5-(diphosphooxymethyl)pyrimidine + ADP [RHEA:19893]
Step 1 of 1: thiamine phosphate synthase (EC 2.5.1.3). Genes: thiE (B840_07860, A0A0B6TU89)
  2-(2-carboxy-4-methylthiazol-5-yl)ethyl phosphate + 4-amino-2-methyl-5-(diphosphooxymethyl)pyrimidine + 2 H(+) = thiamine phosphate + CO2 + diphosphate [RHEA:47848]
  4-methyl-5-(2-phosphooxyethyl)-thiazole + 4-amino-2-methyl-5-(diphosphooxymethyl)pyrimidine + H(+) = thiamine phosphate + diphosphate [RHEA:22328]
  2-[(2R,5Z)-2-carboxy-4-methylthiazol-5(2H)-ylidene]ethyl phosphate + 4-amino-2-methyl-5-(diphosphooxymethyl)pyrimidine + 2 H(+) = thiamine phosphate + CO2 + diphosphate [RHEA:47844]

Sub-pathway: thiamine diphosphate from thiamine phosphate
Step 1 of 1: thiamine-phosphate kinase (EC 2.7.4.16). Genes: thiL (B840_05520, A0A0B6TFE5)
  thiamine phosphate + ATP = thiamine diphosphate + ADP [RHEA:15913]

Not placed at a step:
Member: glycine oxidase (EC 1.4.3.19). Genes: B840_07865 (A0A0B6TWP3)
  glycine + O2 + H2O = glyoxylate + H2O2 + NH4(+) [RHEA:11532]
Member: thiazole synthase (EC 2.8.1.10). Genes: thiG (B840_07875, A0A0B6TMK7)
  [ThiS sulfur-carrier protein]-C-terminal-Gly-aminoethanethioate + 2-iminoacetate + 1-deoxy-D-xylulose 5-phosphate = [ThiS sulfur-carrier protein]-C-terminal Gly-Gly + 2-[(2R,5Z)-2-carboxy-4-methylthiazol-5(2H)-ylidene]ethyl phosphate + 2 H2O + H(+) [RHEA:26297]
